Organism: Trifolium pratense
Source: MapMan bin assignment (PLAZA 5.0)

Genes assigned to this bin (3):
- TPR.G22394
- TPR.G2844
- TPR.G2856

MapMan bin: Nucleotide metabolism > pyrimidines > catabolism > beta-ureidopropionase (PYD3)
Identifier: 6.2.4.5
Parent bin: Nucleotide metabolism > pyrimidines > catabolism
